Cysteine Metabolism in Chitiniphilus shinanonensis DSM 23277
Subsystem of EMBL GEMs Chitiniphilus shinanonensis DSM 23277, a genome-scale metabolic model of Chitiniphilus shinanonensis DSM 23277. It holds 11 reactions and 24 genes.
The model file names no subsystems; reactions are grouped by the subsystem or pathway that their identifiers have in BiGG, VMH, KEGG or MetaCyc, so a group may be only a fragment of its pathway.

- Cys-Gly + H2O => L-Cysteine + Glycine in the cytosol. Alanyl aminopeptidase (cys-gly) (EC 3.4.13.18), encoded by WP_018746885.1 or WP_018748686.1 or WP_026262729.1.
- L-Cysteine => L-Alanine + Sulfur in the cytosol. Cysteine desulfurase, encoded by WP_018746885.1.
- ATP + GTP + H2O + Sulfate => Adenosine 5'-phosphosulfate + GDP + Phosphate + Diphosphate in the cytosol. Sulfate adenyltransferase (EC 2.7.7.4), encoded by WP_018748548.1 or (WP_018748388.1 and WP_018748389.1).
- Adenosine 5'-phosphosulfate + ATP => ADP + H+ + 3'-Phosphoadenylyl sulfate in the cytosol. Adenylyl-sulfate kinase (EC 2.7.1.25), encoded by WP_018748010.1 or WP_018748617.1 or WP_051083188.1.
- 3'-Phosphoadenylyl sulfate + Reduced thioredoxin => 2 H+ + Adenosine 3',5'-bisphosphate + Sulfite + Oxidized thioredoxin in the cytosol. Phosphoadenylyl-sulfate reductase (thioredoxin) (EC 1.8.4.8), encoded by WP_018746768.1 or WP_018747559.1 or WP_018747632.1.
- H2O + Adenosine 3',5'-bisphosphate => AMP + Phosphate in the cytosol. 3',5'-bisphosphate nucleotidase (EC 3.1.3.7), encoded by WP_018748006.1 or WP_026262933.1.
- Glutaredoxin (reduced) + 3'-Phosphoadenylyl sulfate => Glutaredoxin (oxidized) + 2 H+ + Adenosine 3',5'-bisphosphate + Sulfite in the cytosol. Phosphoadenylyl-sulfate reductase (glutaredoxin) (EC 1.8.4.8), encoded by WP_018746488.1 or WP_018748052.1.
- Acetyl-CoA + L-Serine <=> O-Acetyl-L-serine + Coenzyme A in the cytosol. Serine O-acetyltransferase (EC 2.3.1.30), encoded by WP_018746407.1 or WP_018746887.1 or WP_018747570.1 or WP_018748476.1.
- O-Acetyl-L-serine + Hydrogen sulfide => Acetate + L-Cysteine + H+ in the cytosol. Cysteine synthase (EC 2.5.1.65), encoded by WP_018746371.1 or WP_018747484.1 or WP_018749123.1.
- O-Acetyl-L-serine + Thiosulfate => Acetate + S-Sulfo-L-cysteine in the cytosol. O-acetyl-L-serine sulfhydrylase (EC 2.5.1.47), encoded by WP_018748683.1.
- 2 Reduced glutathione + S-Sulfo-L-cysteine => L-Cysteine + Oxidized glutathione + H+ + Sulfite in the cytosol. S-sulfo-L-cysteine sulfite lyase, no gene assigned.

Genes: WP_018748010.1, WP_018748617.1, WP_051083188.1, WP_018746885.1, WP_018748686.1, WP_026262729.1, WP_018748006.1, WP_026262933.1, WP_018746371.1, WP_018747484.1, WP_018749123.1, WP_018746768.1, WP_018747559.1, WP_018747632.1, WP_018746488.1, WP_018748052.1, WP_018748548.1, WP_018748388.1, WP_018748389.1, WP_018746407.1, WP_018746887.1, WP_018747570.1, WP_018748476.1, WP_018748683.1